A KEGG organism pathway
Organism: Neisseria mucosa FDAARGOS_260 (Prokaryotes > Bacteria > Betaproteobacteria > Neisseria)
Projected from a reference pathway through KEGG orthologs, so not all of it need apply to this organism.

## Reactions
  Phenylpyruvate <=> L-Phenylalanine. L-Phenylalanine + 2-Oxoglutarate <=> Phenylpyruvate + L-Glutamate (R00694, EC 2.6.1.1, 2.6.1.57, 2.6.1.9). Catalysed by aspartate aminotransferase: A6J88_01530; histidinol-phosphate aminotransferase: A6J88_01010; aromatic-amino-acid transaminase: A6J88_06310.
  D-Phenylalanine => Phenylpyruvate. D-Phenylalanine + H2O + Quinone <=> Phenylpyruvate + Ammonia + Hydroquinone (R01374, EC 1.4.5.1). Catalysed by D-amino-acid dehydrogenase: A6J88_06650.
  2-Phenylacetamide => Phenylacetic acid. 2-Phenylacetamide + H2O <=> Phenylacetic acid + Ammonia (R02540, EC 3.5.1.4). Catalysed by amidase: A6J88_02270.

The pathway described above: Phenylalanine metabolism - Neisseria mucosa FDAARGOS_260
KEGG pathway nsi00360
Class: Metabolism > Amino acid metabolism
